Organism: Brassica oleracea
Source: MapMan bin assignment (PLAZA 5.0)

Genes assigned to this bin (2):
- BolC2t06957H
- BolC9t58535H

MapMan bin: Protein biosynthesis > translation initiation > Pre-Initiation Complex (PIC) module > eIF2 Met-tRNA binding factor activity > eIF2-GDP recycling complex (eIF2B) > component eIF2B-gamma
Identifier: 17.4.1.2.3.3
Parent bin: Protein biosynthesis > translation initiation > Pre-Initiation Complex (PIC) module > eIF2 Met-tRNA binding factor activity > eIF2-GDP recycling complex (eIF2B)
